One subsystem of KBase model GCF_001278035.1, a genome-scale metabolic model of Sphingopyxis sp. 113P3: 4 reactions and 4 genes.
The model file names no subsystems; reactions are grouped by the subsystem or pathway that their identifiers have in BiGG, VMH, KEGG or MetaCyc, so a group may be only a fragment of its pathway.

- H2O + 3-Hydroxy-L-kynurenine => L-Alanine + H+ + 3-Hydroxyanthranilate in the cytosol. 3-Hydroxy-L-kynurenine hydrolase (EC 3.7.1.3), encoded by LH20_RS08200.
- H2O + Indole-3-acetamide => NH3 + Indoleacetate in the cytosol. Indole-3-acetamide amidohydrolase (EC 3.5.1.4), encoded by LH20_RS13755.
- O2 + L-Tryptophan => N-Formylkynurenine in the cytosol. L-tryptophan:oxygen 2,3-oxidoreductase (decyclizing) (EC 1.13.11.11, 1.13.11.52), encoded by LH20_RS08190.
- H2O + N-Formylkynurenine <=> Formate + H+ + L-Kynurenine in the cytosol. N-Formyl-L-kynurenine amidohydrolase (EC 3.5.1.9), encoded by LH20_RS08195.

Subsystem: Tryptophan metabolism